Histidine metabolism - Leptolyngbya boryana
KEGG pathway lbo00340
Organism: Leptolyngbya boryana (Prokaryotes > Bacteria > Cyanobacteriota > Leptolyngbya)
Projected from a reference pathway through KEGG orthologs, so not all of it need apply to this organism.
Class: Metabolism > Amino acid metabolism

Histidine biosynthesis, PRPP => histidine (module M00026, partly present):
1. 5-Phospho-alpha-D-ribose 1-diphosphate <=> 1-(5-Phospho-D-ribosyl)-ATP. 1-(5-Phospho-D-ribosyl)-ATP + Diphosphate <=> ATP + 5-Phospho-alpha-D-ribose 1-diphosphate (R01071, EC 2.4.2.17). Catalysed by ATP phosphoribosyltransferase: LBWT_32070; ATP phosphoribosyltransferase regulatory subunit: LBWT_4060.
2. 1-(5-Phospho-D-ribosyl)-ATP => Phosphoribosyl-AMP. 1-(5-Phospho-D-ribosyl)-ATP + H2O <=> Phosphoribosyl-AMP + Diphosphate (R04035, EC 3.6.1.31). Catalysed by phosphoribosyl-AMP cyclohydrolase / phosphoribosyl-ATP pyrophosphohydrolase: LBWT_460.
3. Phosphoribosyl-AMP => 5-(5-Phospho-D-ribosylaminoformimino)-1-(5-phosphoribosyl)-imidazole-4-carboxamide. Phosphoribosyl-AMP + H2O <=> 5-(5-Phospho-D-ribosylaminoformimino)-1-(5-phosphoribosyl)-imidazole-4-carboxamide (R04037, EC 3.5.4.19). Catalysed by phosphoribosyl-AMP cyclohydrolase: LBWT_14620; phosphoribosyl-AMP cyclohydrolase / phosphoribosyl-ATP pyrophosphohydrolase: LBWT_460.
4. 5-(5-Phospho-D-ribosylaminoformimino)-1-(5-phosphoribosyl)-imidazole-4-carboxamide <=> N-(5'-Phospho-D-1'-ribulosylformimino)-5-amino-1-(5''-phospho-D-ribosyl)-4-imidazolecarboxamide (R04640, EC 5.3.1.16). Catalysed by phosphoribosylformimino-5-aminoimidazole carboxamide ribotide isomerase: LBWT_34500.
5. N-(5'-Phospho-D-1'-ribulosylformimino)-5-amino-1-(5''-phospho-D-ribosyl)-4-imidazolecarboxamide => D-erythro-1-(Imidazol-4-yl)glycerol 3-phosphate. N-(5'-Phospho-D-1'-ribulosylformimino)-5-amino-1-(5''-phospho-D-ribosyl)-4-imidazolecarboxamide + L-Glutamine <=> D-erythro-1-(Imidazol-4-yl)glycerol 3-phosphate + 1-(5'-Phosphoribosyl)-5-amino-4-imidazolecarboxamide + L-Glutamate (R04558, EC 4.3.2.10). Catalysed by imidazole glycerol-phosphate synthase subunit HisF: LBWT_36550; imidazole glycerol-phosphate synthase subunit HisH: LBWT_35280.
6. D-erythro-1-(Imidazol-4-yl)glycerol 3-phosphate => 3-(Imidazol-4-yl)-2-oxopropyl phosphate. D-erythro-1-(Imidazol-4-yl)glycerol 3-phosphate <=> 3-(Imidazol-4-yl)-2-oxopropyl phosphate + H2O (R03457, EC 4.2.1.19). Catalysed by imidazoleglycerol-phosphate dehydratase: LBWT_26040.
7. 3-(Imidazol-4-yl)-2-oxopropyl phosphate <=> L-Histidinol phosphate. L-Histidinol phosphate + 2-Oxoglutarate <=> 3-(Imidazol-4-yl)-2-oxopropyl phosphate + L-Glutamate (R03243, EC 2.6.1.9). Catalysed by histidinol-phosphate aminotransferase: LBWT_44470, LBWT_47880.
8. L-Histidinol phosphate => L-Histidinol. Reaction R03013. No gene is listed for this step.
9. L-Histidinol => L-Histidinal. L-Histidinol + NAD+ <=> L-Histidinal + NADH + H+ (R03012, EC 1.1.1.23). Catalysed by histidinol dehydrogenase: LBWT_330.
10. L-Histidinal => L-Histidine. L-Histidinal + H2O + NAD+ <=> L-Histidine + NADH + H+ (R01163, EC 1.1.1.23). Catalysed by histidinol dehydrogenase: LBWT_330.

Further reactions:
L-Histidine => Hercynine. L-Histidine + 3 S-Adenosyl-L-methionine + H+ <=> Hercynine + 3 S-Adenosyl-L-homocysteine (R01169, EC 2.1.1.44). Catalysed by L-histidine Nalpha-methyltransferase: LBWT_13420, LBWT_55940.
L-Histidine => Histamine. L-Histidine <=> Histamine + CO2 (R01167, EC 4.1.1.22). Catalysed by histidine decarboxylase: LBWT_7240.
